D-alanine biosynthesis in Maritimibacter fusiformis

Class: Amino-acid biosynthesis. Proteins placed by automatic annotation (unreviewed entries).

Sub-pathway: D-alanine from L-alanine
Step 1 of 1: alanine racemase (EC 5.1.1.1). Genes: alr (FVF75_01230, A0A5D0RMH0)
  L-alanine = D-alanine [RHEA:20249]
